Siroheme biosynthesis in Halorubrum aidingense JCM 13560

Class: Porphyrin-containing compound metabolism. Proteins placed by automatic annotation (unreviewed entries).

Sub-pathway: sirohydrochlorin from precorrin-2
Step 1 of 1: precorrin-2 dehydrogenase (EC 1.3.1.76). Genes: C461_09731 (M0P9R7)
  precorrin-2 + NAD(+) = sirohydrochlorin + NADH + 2 H(+) [RHEA:15613]
